MapMan bin: Vesicle trafficking > endocytic trafficking > ubiquitylated cargo adaptation > cargo deubiquitination > deubiquitinase (AMSH)
Species: Zea mays
Database: MapMan bin assignment (PLAZA 5.0)
Identifier: 22.4.3.2.1
Parent bin: Vesicle trafficking > endocytic trafficking > ubiquitylated cargo adaptation > cargo deubiquitination

Genes assigned to this bin (4):
LOC100283490, LOC100191225, LOC100284313, LOC103650155
